A KEGG organism pathway
Organism: Limosilactobacillus mucosae (Prokaryotes > Bacteria > Bacilli > Limosilactobacillus)
The steps and any description are KEGG's general ones. This genome's genes are matched to them by orthology.

Genes:
- LBLM1_04140: NADH dehydrogenase [K03885; EC 1.6.5.9]
- LBLM1_04110: cytochrome D ubiquinol oxidase subunit I [K00425; EC 7.1.1.7]
- LBLM1_04115: cytochrome C oxidase assembly protein [K00426; EC 7.1.1.7]
- LBLM1_08605: ATP F0F1 synthase subunit alpha [K02111; EC 7.1.2.2, 7.2.2.1]
- LBLM1_08595: ATP synthase subunit beta [K02112; EC 7.1.2.2, 7.2.2.1]
- LBLM1_08600: ATP synthase F0F1 subunit gamma [K02115]
- LBLM1_08610: ATP synthase F0F1 subunit delta [K02113]
- LBLM1_08590: ATP synthase subunit epsilon [K02114]
- LBLM1_08625: ATP synthase subunit A [K02108]
- LBLM1_08615: ATP synthase F0F1 subunit B [K02109]
- LBLM1_08620: ATP synthase F0F1 subunit C [K02110]
- LBLM1_04560: inorganic pyrophosphatase [K15986; EC 3.6.1.1]
- LBLM1_09445: polyphosphate kinase [K00937; EC 2.7.4.1]

The pathway described above: Oxidative phosphorylation - Limosilactobacillus mucosae
KEGG pathway lmu00190
Class: Metabolism > Energy metabolism

Modules complete in this genome:
- F-type ATPase, prokaryotes and chloroplasts (M00157)
